Organism: Homo sapiens
Evidence: text mining, prediction, high-throughput screens or automatic expansion of pathway diagrams; not curated as such by hand

Text-mined or predicted regulation:
Transcription factors without a cited paper, each regulates transcription of [this gene product]: EPAS1 [HOCOMOCO, ReMap, DoRothEA confidence C]

Intercellular roles and location: transmembrane

Target: SMIM2
Identifier: Q9BVW6
Protein name: Small integral membrane protein 2